# Styrene degradation - Flavobacterium sediminis
KEGG pathway fse00643
Organism: Flavobacterium sediminis (Prokaryotes > Bacteria > Bacteroidota > Flavobacterium)
Genes are placed on KEGG's reference pathway by orthology. The organism may not use every step.
Only part of this genome's gene assignments is listed here.
Class: Metabolism > Xenobiotics biodegradation and metabolism

## Reactions
* Homogentisate => 4-Maleylacetoacetate. Homogentisate + Oxygen <=> 4-Maleylacetoacetate (R02519, EC 1.13.11.5). Catalysed by homogentisate 1,2-dioxygenase: DI487_06315.
* 4-Fumarylacetoacetate => Fumarate + Acetoacetate. Acetoacetate + Fumarate <=> 4-Fumarylacetoacetate + H2O (R01364, EC 3.7.1.2). Catalysed by fumarylacetoacetase: fahA (DI487_12550).
